Pyrimidine degradation in Intestinibacillus NTUH-41-i26

Genome GCF_032769475.1 (Clostridia); 5 of 7 orthologous groups present.

- PncA, Ureidoacrylate amidohydrolase (COG1335; EC 3.5.1.110): RX717_RS08075 (WP_107630471.1, 183 aa)
  (1) (Z)-3-ureidoacrylate + H2O + H(+) = (Z)-3-aminoacrylate + NH4(+) + CO2. (2) (Z)-2-methylureidoacrylate + H2O + H(+) = (Z)-2-methylaminoacrylate + NH4(+) + CO2
- RidA, Enamine deaminase RidA (COG0251; EC 3.5.99.10): RX717_RS02850 (WP_054326698.1, 128 aa), RX717_RS07135 (WP_054328573.1, 125 aa)
  (1) 2-iminobutanoate + H2O = 2-oxobutanoate + NH4(+). (2) 2-iminopropanoate + H2O = pyruvate + NH4(+)
- NfnB, Malonic semialdehyde reductase (COG0778; EC 1.1.1.298): RX717_RS05400 (WP_107630781.1, 89 aa), RX717_RS06215 (WP_107630689.1, 173 aa), RX717_RS13045 (WP_054328219.1, 281 aa)
  3-hydroxypropanoate + NADP(+) = 3-oxopropanoate + NADPH + H(+)
- RutF, NADH-flavin reductase (COG1853; EC 1.5.1.42): RX717_RS06650 (WP_316960628.1, 210 aa), RX717_RS13185 (WP_054326914.1, 167 aa)
  FMNH2 + NAD(+) = FMN + NADH + 2 H(+)
- UraA, Xanthine/uracil permease (COG2233): RX717_RS00585 (WP_054327995.1, 427 aa), RX717_RS01630 (WP_054327954.1, 472 aa)
Not found in this genome: SsuD (COG2141), YdfG (COG4221)
